# Terpenoid backbone biosynthesis - Rhodoferax aquaticus
KEGG pathway rhg00900
Organism: Rhodoferax aquaticus (Prokaryotes > Bacteria > Betaproteobacteria > Rhodoferax)
Projected from a reference pathway through KEGG orthologs, so not all of it need apply to this organism.
Class: Metabolism > Metabolism of terpenoids and polyketides

Terpenoids, also known as isoprenoids, are a large class of natural products consisting of isoprene (C5) units. There are two biosynthetic pathways, the mevalonate pathway and the non-mevalonate pathway or the MEP/DOXP pathway, for the terpenoid building blocks: isopentenyl diphosphate (IPP) and dimethylallyl diphosphate (DMAPP). The action of prenyltransferases then generates higher-order building blocks: geranyl diphosphate (GPP), farsenyl diphosphate (FPP), and geranylgeranyl diphosphate (GGPP), which are the precursors of monoterpenoids (C10), sesquiterpenoids (C15), and diterpenoids (C20), respectively. Condensation of these building blocks gives rise to the precursors of sterols (C30) and carotenoids (C40). The MEP/DOXP pathway is absent in higher animals and fungi, but in green plants the MEP/DOXP and mevalonate pathways co-exist in separate cellular compartments. The MEP/DOXP pathway, operating in the plastids, is responsible for the formation of essential oil monoterpenes and linalyl acetate, some sesquiterpenes, diterpenes, and carotenoids and phytol. The mevalonate pathway, operating in the cytosol, gives rise to triterpenes, sterols, and most sesquiterpenes.

[C5 isoprenoid biosynthesis, non-mevalonate pathway (module M00096, partly present)]
(1) D-Glyceraldehyde 3-phosphate + Pyruvate <=> 1-Deoxy-D-xylulose 5-phosphate. Pyruvate + D-Glyceraldehyde 3-phosphate <=> 1-Deoxy-D-xylulose 5-phosphate + CO2 (R05636, EC 2.2.1.7). Catalysed by 1-deoxy-D-xylulose-5-phosphate synthase: EXZ61_14415.
(2) 1-Deoxy-D-xylulose 5-phosphate => 2-C-Methyl-D-erythritol 4-phosphate. 2-C-Methyl-D-erythritol 4-phosphate + NADP+ <=> 1-Deoxy-D-xylulose 5-phosphate + NADPH + H+ (R05688, EC 1.1.1.267). Catalysed by 1-deoxy-D-xylulose-5-phosphate reductoisomerase: EXZ61_09115.
(3) 2-C-Methyl-D-erythritol 4-phosphate => 4-(Cytidine 5'-diphospho)-2-C-methyl-D-erythritol. 2-C-Methyl-D-erythritol 4-phosphate + CTP <=> 4-(Cytidine 5'-diphospho)-2-C-methyl-D-erythritol + Diphosphate (R05633, EC 2.7.7.60). Catalysed by 2-C-methyl-D-erythritol 4-phosphate cytidylyltransferase: EXZ61_08825.
(4) 4-(Cytidine 5'-diphospho)-2-C-methyl-D-erythritol => 2-Phospho-4-(cytidine 5'-diphospho)-2-C-methyl-D-erythritol. 4-(Cytidine 5'-diphospho)-2-C-methyl-D-erythritol + ATP <=> 2-Phospho-4-(cytidine 5'-diphospho)-2-C-methyl-D-erythritol + ADP (R05634, EC 2.7.1.148). Catalysed by 4-diphosphocytidyl-2-C-methyl-D-erythritol kinase: EXZ61_04840.
(5) 2-Phospho-4-(cytidine 5'-diphospho)-2-C-methyl-D-erythritol => 2-C-Methyl-D-erythritol 2,4-cyclodiphosphate. 2-Phospho-4-(cytidine 5'-diphospho)-2-C-methyl-D-erythritol <=> 2-C-Methyl-D-erythritol 2,4-cyclodiphosphate + CMP (R05637, EC 4.6.1.12). Catalysed by 2-C-methyl-D-erythritol 2,4-cyclodiphosphate synthase: EXZ61_08830.
(6) 2-C-Methyl-D-erythritol 2,4-cyclodiphosphate => 1-Hydroxy-2-methyl-2-butenyl 4-diphosphate. 2-C-Methyl-D-erythritol 2,4-cyclodiphosphate + 2 Reduced ferredoxin <=> 1-Hydroxy-2-methyl-2-butenyl 4-diphosphate + H2O + 2 Oxidized ferredoxin (R08689, EC 1.17.7.1). Catalysed by (E)-4-hydroxy-3-methylbut-2-enyl-diphosphate synthase: EXZ61_11425. Alternatively: 1-Hydroxy-2-methyl-2-butenyl 4-diphosphate + H2O + Oxidized flavodoxin <=> 2-C-Methyl-D-erythritol 2,4-cyclodiphosphate + Reduced flavodoxin (R10859, EC 1.17.7.3). Catalysed by (E)-4-hydroxy-3-methylbut-2-enyl-diphosphate synthase: EXZ61_11425.
(7) 1-Hydroxy-2-methyl-2-butenyl 4-diphosphate => Isopentenyl diphosphate. 1-Hydroxy-2-methyl-2-butenyl 4-diphosphate + 2 Reduced ferredoxin + 2 H+ <=> Isopentenyl diphosphate + 2 Oxidized ferredoxin + H2O (R05884, EC 1.17.7.4). Catalysed by 4-hydroxy-3-methylbut-2-en-1-yl diphosphate reductase: EXZ61_06255.
(8) Isopentenyl diphosphate <=> Dimethylallyl diphosphate. Reaction R01123. No gene is listed for this step.

[C10-C20 isoprenoid biosynthesis, bacteria (module M00364, partly present)]
(1) Dimethylallyl diphosphate + Isopentenyl diphosphate => Geranyl diphosphate. Dimethylallyl diphosphate + Isopentenyl diphosphate <=> Diphosphate + Geranyl diphosphate (R01658, EC 2.5.1.1). Catalysed by farnesyl diphosphate synthase: EXZ61_14420.
(2) Geranyl diphosphate + Isopentenyl diphosphate => trans,trans-Farnesyl diphosphate. Geranyl diphosphate + Isopentenyl diphosphate <=> Diphosphate + trans,trans-Farnesyl diphosphate (R02003, EC 2.5.1.10). Catalysed by farnesyl diphosphate synthase: EXZ61_14420.
(3) trans,trans-Farnesyl diphosphate + Isopentenyl diphosphate => Geranylgeranyl diphosphate. Reaction R02061. No gene is listed for this step.

[Further reactions]
- Acetyl-CoA <=> Acetoacetyl-CoA. 2 Acetyl-CoA <=> CoA + Acetoacetyl-CoA (R00238, EC 2.3.1.16, 2.3.1.9). Catalysed by acetyl-CoA C-acetyltransferase: EXZ61_03855, EXZ61_03860, EXZ61_07880, EXZ61_11275, EXZ61_11760, EXZ61_13620, EXZ61_18545, EXZ61_18620, EXZ61_11055.
- 1-Hydroxy-2-methyl-2-butenyl 4-diphosphate => Dimethylallyl diphosphate. Dimethylallyl diphosphate + 2 Oxidized ferredoxin + H2O <=> 1-Hydroxy-2-methyl-2-butenyl 4-diphosphate + 2 Reduced ferredoxin + 2 H+ (R08210, EC 1.17.7.4). Catalysed by 4-hydroxy-3-methylbut-2-en-1-yl diphosphate reductase: EXZ61_06255.
- trans,trans-Farnesyl diphosphate => di-trans,poly-cis-Undecaprenyl diphosphate. trans,trans-Farnesyl diphosphate + 8 Isopentenyl diphosphate <=> di-trans,poly-cis-Undecaprenyl diphosphate + 8 Diphosphate (R06447, EC 2.5.1.31). Catalysed by undecaprenyl diphosphate synthase: uppS (EXZ61_09105).
- trans,trans-Farnesyl diphosphate => all-trans-Octaprenyl diphosphate. trans,trans-Farnesyl diphosphate + 5 Isopentenyl diphosphate <=> all-trans-Octaprenyl diphosphate + 5 Diphosphate (R09248, EC 2.5.1.90). Catalysed by octaprenyl-diphosphate synthase: EXZ61_16305.
- S-Farnesyl protein => Protein C-terminal S-farnesyl-L-cysteine. S-Farnesyl protein + H2O <=> Protein C-terminal S-farnesyl-L-cysteine + Peptide (R09845, EC 3.4.24.84). Catalysed by STE24 endopeptidase: EXZ61_14975.

[Compounds on the reference map, across all species]
Pyruvate; Acetyl-CoA; D-Glyceraldehyde 3-phosphate; Isopentenyl diphosphate; Dimethylallyl diphosphate; Acetoacetyl-CoA; Geranyl diphosphate; Geranylgeranyl diphosphate; (S)-3-Hydroxy-3-methylglutaryl-CoA; (R)-Mevalonate; trans,trans-Farnesyl diphosphate; (R)-5-Phosphomevalonate; (2E,6E)-Farnesol; (R)-5-Diphosphomevalonate; all-trans-Hexaprenyl diphosphate; cis-1,4-Polyisoprene; 2-trans,6-trans-Farnesal; all-trans-Nonaprenyl diphosphate; all-trans-Octaprenyl diphosphate; all-trans-Heptaprenyl diphosphate; Protein C-terminal S-farnesyl-L-cysteine; di-trans,poly-cis-Undecaprenyl diphosphate; Protein C-terminal S-farnesyl-L-cysteine methyl ester; Phytyl diphosphate; ditrans,polycis-Polyprenyl diphosphate; Polyprenol; 2-C-Methyl-D-erythritol 4-phosphate; 4-(Cytidine 5'-diphospho)-2-C-methyl-D-erythritol; 2-Phospho-4-(cytidine 5'-diphospho)-2-C-methyl-D-erythritol; 1-Deoxy-D-xylulose 5-phosphate; 2-C-Methyl-D-erythritol 2,4-cyclodiphosphate; 1-Hydroxy-2-methyl-2-butenyl 4-diphosphate; Isoprene; 2-cis,6-trans-Farnesyl diphosphate; all-trans-Decaprenyl diphosphate; trans,octacis-Decaprenyl diphosphate; Farnesylcysteine; 2-cis,6-cis-Farnesyl diphosphate; tritrans,heptacis-Undecaprenyl diphosphate; trans,polycis-Polyprenyl diphosphate; S-Farnesyl protein; trans,trans-Farnesyl phosphate; Isopentenyl phosphate; (R)-Mevalonate 3-phosphate; (R)-Mevalonate 3,5-bisphosphate; trans-Anhydromevalonate 5-phosphate

[Related pathways]
- Glycolysis / Gluconeogenesis; Ubiquinone and other terpenoid-quinone biosynthesis; Cysteine and methionine metabolism; Carotenoid biosynthesis
